Organism: Exophiala mesophila. Proteins placed by automatic annotation (unreviewed entries).

Sub-pathway: CTP from UDP
Step 2 of 2: CTP synthase (glutamine hydrolyzing) (EC 6.3.4.2). Genes: PV10_02799 (A0A0D1ZMC9)
  UTP + L-glutamine + ATP + H2O = CTP + L-glutamate + ADP + phosphate + 2 H(+) [RHEA:26426]

Pathway: CTP biosynthesis via de novo pathway (pyrimidine metabolism) in Exophiala mesophila.
